L-histidine biosynthesis in Actinomyces johnsonii F0542

Class: Amino-acid biosynthesis. Proteins placed by automatic annotation (unreviewed entries).

Sub-pathway: L-histidine from 5-phospho-alpha-D-ribose 1-diphosphate
Step 1 of 9: ATP phosphoribosyltransferase (EC 2.4.2.17). Genes: hisG (HMPREF1979_00277, U1QCX4)
  1-(5-phospho-beta-D-ribosyl)-ATP + diphosphate = 5-phospho-alpha-D-ribose 1-diphosphate + ATP [RHEA:18473]
Step 2 of 9: phosphoribosyl-ATP diphosphatase (EC 3.6.1.31). Genes: hisE (HMPREF1979_00278, U1QUK3)
  1-(5-phospho-beta-D-ribosyl)-ATP + H2O = 1-(5-phospho-beta-D-ribosyl)-5'-AMP + diphosphate + H(+) [RHEA:22828]
Step 3 of 9: phosphoribosyl-AMP cyclohydrolase (EC 3.5.4.19); phosphoribosyl-ATP diphosphatase (EC 3.6.1.31). Genes: HMPREF1979_02523 (U1RS99)
  1-(5-phospho-beta-D-ribosyl)-5'-AMP + H2O = 1-(5-phospho-beta-D-ribosyl)-5-[(5-phospho-beta-D-ribosylamino)methylideneamino]imidazole-4-carboxamide [RHEA:20049]
  1-(5-phospho-beta-D-ribosyl)-ATP + H2O = 1-(5-phospho-beta-D-ribosyl)-5'-AMP + diphosphate + H(+) [RHEA:22828]
Step 4 of 9: 1-(5-phosphoribosyl)-5-[(5-phosphoribosylamino)methylideneamino]imidazole-4-carboxamide isomerase (EC 5.3.1.16). Genes: hisA (HMPREF1979_01848, U1Q695)
  1-(5-phospho-beta-D-ribosyl)-5-[(5-phospho-beta-D-ribosylamino)methylideneamino]imidazole-4-carboxamide = 5-[(5-phospho-1-deoxy-D-ribulos-1-ylimino)methylamino]-1-(5-phospho-beta-D-ribosyl)imidazole-4-carboxamide [RHEA:15469]
Step 5 of 9: imidazole glycerol-phosphate synthase (EC 4.3.2.10). Genes: hisF (HMPREF1979_02519, U1QL62)
  5-[(5-phospho-1-deoxy-D-ribulos-1-ylimino)methylamino]-1-(5-phospho-beta-D-ribosyl)imidazole-4-carboxamide + L-glutamine = D-erythro-1-(imidazol-4-yl)glycerol 3-phosphate + 5-amino-1-(5-phospho-beta-D-ribosyl)imidazole-4-carboxamide + L-glutamate + H(+) [RHEA:24793]
Step 5 of 9: imidazole glycerol-phosphate synthase (EC 4.3.2.10); glutaminase (EC 3.5.1.2). Genes: hisH (HMPREF1979_01849, U1QMQ4)
  5-[(5-phospho-1-deoxy-D-ribulos-1-ylimino)methylamino]-1-(5-phospho-beta-D-ribosyl)imidazole-4-carboxamide + L-glutamine = D-erythro-1-(imidazol-4-yl)glycerol 3-phosphate + 5-amino-1-(5-phospho-beta-D-ribosyl)imidazole-4-carboxamide + L-glutamate + H(+) [RHEA:24793]
  L-glutamine + H2O = L-glutamate + NH4(+) [RHEA:15889]
Step 6 of 9: imidazoleglycerol-phosphate dehydratase (EC 4.2.1.19). Genes: hisB (HMPREF1979_02174, U1Q4J5)
  D-erythro-1-(imidazol-4-yl)glycerol 3-phosphate = 3-(imidazol-4-yl)-2-oxopropyl phosphate + H2O [RHEA:11040]
Step 7 of 9: histidinol-phosphate transaminase (EC 2.6.1.9). Genes: hisC (HMPREF1979_02045, U1QLF6), hisC (HMPREF1979_02173, U1QM61)
  L-histidinol phosphate + 2-oxoglutarate = 3-(imidazol-4-yl)-2-oxopropyl phosphate + L-glutamate [RHEA:23744]
Step 9 of 9: histidinol dehydrogenase (EC 1.1.1.23). Genes: hisD (HMPREF1979_02163, U1QM49)
  L-histidinol + 2 NAD(+) + H2O = L-histidine + 2 NADH + 3 H(+) [RHEA:20641]
